ADGRG6
Organism: Homo sapiens
Evidence: text mining, prediction, high-throughput screens or automatic expansion of pathway diagrams; not curated as such by hand
Identifier: Q86SQ4
Protein name: Adhesion G protein-coupled receptor G6

Text-mined or predicted regulation:
1. AR (Androgen receptor) regulates transcription of ADGRG6 [HTRIdb, ReMap, DoRothEA confidence D; PMID 20610535]
2. Transcription factors without a cited paper, each regulates transcription of ADGRG6: ARID3A, CDX2, CEBPB, CREB1, CUX1, ETV4, FOXO1, GATA6, HHEX, HNF1B, HNF4G, HOXB13, JUN, JUND, MYBL2, NFIC, NR2F2, NR2F6, NR3C1, ONECUT1, OTX2, PAX6, PBX3, PGR, RELA, RXRA, SOX10, SOX13, SP1, TCF12, TCF7L2, TEAD1, TEAD4, ZNF175, ZNF217 [ReMap, DoRothEA confidence D]; CEBPA, FOS, GATA2, GATA3, HNF4A, TAL1, VDR [PAZAR, ReMap, DoRothEA confidence B]; CTCF, SPI1 [ENCODE-distal, PAZAR, DoRothEA confidence D]; E2F1, EGR1, ETS1, MITF, STAT1, TFAP2C, TP53 [PAZAR, DoRothEA confidence D]; FOSL2 [JASPAR, ReMap, DoRothEA confidence C]; FOXA1 [ENCODE-proximal, PAZAR, ReMap, DoRothEA confidence B]; FOXA2 [ENCODE-proximal, ReMap, DoRothEA confidence D]; FOXM1 [HOCOMOCO, ReMap, DoRothEA confidence C]; RAD21, SMC3 [ENCODE-distal]; SOX2 [ARACNe-GTEx, ReMap, DoRothEA confidence C]; TCF4 [ENCODE-proximal]